1,4-dihydroxy-2-naphthoate biosynthesis in Capnocytophaga canimorsus Cc5

Class: Quinol/quinone metabolism. Proteins placed by automatic annotation (unreviewed entries).

Sub-pathway: 1,4-dihydroxy-2-naphthoate from chorismate
Step 2 of 7: 2-succinyl-5-enolpyruvyl-6-hydroxy-3-cyclohexene-1-carboxylic-acid synthase (EC 2.2.1.9). Genes: menD (Ccan_05920, F9YSN9)
  isochorismate + 2-oxoglutarate + H(+) = 5-enolpyruvoyl-6-hydroxy-2-succinyl-cyclohex-3-ene-1-carboxylate + CO2 [RHEA:25593]
Step 6 of 7: 1,4-dihydroxy-2-naphthoyl-CoA synthase (EC 4.1.3.36). Genes: menB (Ccan_05700, F9YSL7)
  2-succinylbenzoyl-CoA + H(+) = 1,4-dihydroxy-2-naphthoyl-CoA + H2O [RHEA:26562]
